16bestgem Ascophyllum nodosum MALE: guanosine nucleotides degradation II
Organism: Ascophyllum nodosum
4 reactions and 24 genes.

1. Guanosine 5'-monophosphate phosphohydrolase (RXN-7609)
   GMP + H2O -> guanosine + phosphate  (cytosol)
   Genes: (A_nodosum_M_contig6553_2_2) or (A_nodosum_M_contig461_16_1) or (A_nodosum_M_contig954_26_5) or (A_nodosum_M_contig345_3_2) or (A_nodosum_M_contig213_22_1 and A_nodosum_M_contig9351_1_1) or (A_nodosum_M_contig236_14_7) or (A_nodosum_M_contig241_5_1) or (A_nodosum_M_contig784_62_2 and A_nodosum_M_contig664_30_3 and A_nodosum_M_contig784_63_1) or (A_nodosum_M_contig474_46_1) or (A_nodosum_M_contig344_9_1)

2. guanosine hydrolase (RXN0-366)
   guanosine + H2O -> D-ribofuranose + guanine  (cytosol)
   Genes: (A_nodosum_M_contig1741_5_1) or (A_nodosum_M_contig628_45_3) or (A_nodosum_M_contig248_10_2)

3. Guanine aminohydrolase (GUANINE-DEAMINASE-RXN)
   H+ + H2O + guanine -> ammonium + xanthine  (cytosol)
   Genes: (A_nodosum_M_contig21_125_2) or (A_nodosum_M_contig3236_1_2) or (A_nodosum_M_contig192_35_1)

4. xanthine:NAD+ oxidoreductase (RXN0-901)
   xanthine + NAD+ + H2O <-> urate + NADH + H+  (cytosol)
   Genes: (A_nodosum_M_contig11_62_1 and A_nodosum_M_contig11_65_1 and A_nodosum_M_contig11_59_2) or (A_nodosum_M_contig11_62_1 and A_nodosum_M_contig11_59_2) or (A_nodosum_M_contig11_66_1) or (A_nodosum_M_contig42_100_1) or (A_nodosum_M_contig11_65_1)

Genes: A_nodosum_M_contig21_125_2, A_nodosum_M_contig3236_1_2, A_nodosum_M_contig192_35_1, A_nodosum_M_contig6553_2_2, A_nodosum_M_contig461_16_1, A_nodosum_M_contig954_26_5, A_nodosum_M_contig345_3_2, A_nodosum_M_contig213_22_1, A_nodosum_M_contig9351_1_1, A_nodosum_M_contig236_14_7, A_nodosum_M_contig241_5_1, A_nodosum_M_contig784_62_2, A_nodosum_M_contig664_30_3, A_nodosum_M_contig784_63_1, A_nodosum_M_contig474_46_1, A_nodosum_M_contig344_9_1, A_nodosum_M_contig1741_5_1, A_nodosum_M_contig628_45_3, A_nodosum_M_contig248_10_2, A_nodosum_M_contig11_62_1, A_nodosum_M_contig11_65_1, A_nodosum_M_contig11_59_2, A_nodosum_M_contig11_66_1, A_nodosum_M_contig42_100_1